# [Brevibacterium] flavum ZL-1

Carbohydrate-active enzymes of this genome, by CAZy family (locus or protein name [GenBank protein]).
Taxonomy ID: 1232385
Lineage: cellular organisms; Bacteria; Bacillati; Actinomycetota; Actinomycetes; Mycobacteriales; Corynebacteriaceae; Corynebacterium; [Brevibacterium] flavum; [Brevibacterium] flavum ZL-1
Glycoside Hydrolases (GH) in 25 proteins; GlycosylTransferases (GT) in 37 proteins; Carbohydrate Esterases (CE) in 5 proteins; Carbohydrate-Binding Modules (CBM) in 3 proteins

GH1
  C628_14145 (fragment) [ANR63716.1]
  C628_14140 (fragment) [ANR63715.1]
GH3
  C628_01790 [ANR61352.1]
  C628_14185 [ANR63724.1]
GH13
  C628_06605 [ANR62288.1]
  C628_04895 [ANR61963.1]
  C628_10240 [ANR62976.1]
  C628_11135 [ANR63149.1]
GH15
  C628_10945 [ANR63111.1]
GH16
  C628_12935 [ANR63486.1]
GH32
  C628_06055 [ANR62182.1]
  C628_13090 [ANR63515.1]
GH33
  C628_08520 (fragment) [ANR62642.1]
  C628_08525 (fragment) [ANR62643.1]
  C628_13140 [ANR63525.1]
GH39
  C628_00195 [ANR61042.1]
GH76
  C628_13730 [ANR63635.1]
GH77
  C628_11105 [ANR63143.1]
GHnc
  C628_04545 [ANR61893.1]
  C628_05010 [ANR61986.1]
  C628_05360 [ANR62050.1]
  C628_04625 [ANR61909.1]
GT2
  C628_03600 (fragment) [ANR61706.1]
  C628_01175 [ANR61229.1]
  C628_08130 [ANR62569.1]
  C628_01830 [ANR61360.1]
  C628_01840 [ANR61362.1]
  C628_04135 [ANR61813.1]
  C628_11930 (fragment) [ANR63301.1]
  C628_14330 [ANR63753.1]
GT4
  C628_00180 [ANR61039.1]
  C628_09050 [ANR62746.1]
  C628_02415 [ANR61471.1]
  C628_00150 [ANR61033.1]
  C628_02065 [ANR61405.1]
  C628_02060 [ANR61404.1]
  C628_00190 (fragment) [ANR61041.1]
  C628_02780 [ANR61544.1]
  C628_06060 [ANR62183.1]
  C628_00175 [ANR61038.1]
  C628_10555 [ANR63039.1]
  C628_14225 [ANR63732.1]
GT4+GT4
  C628_02135 [ANR61417.1]
GT20
  C628_13005 [ANR63500.1]
GT28
  C628_10415 (MurG) [ANR63011.1]
GT35
  C628_07190 [ANR62393.1]
GT39
  C628_04900 [ANR61964.1]
GT51
  C628_01590 [ANR61312.1]
  C628_15050 [ANR63890.1]
GT53
  C628_01120 [ANR61218.1]
GT81
  C628_06035 [ANR62178.1]
GT85
  C628_01125 [ANR61219.1]
GT87
  C628_10510 [ANR63030.1]
  C628_10505 [ANR63029.1]
GT87+GT87
  C628_10525 [ANR63033.1]
GT89
  C628_14315 [ANR63750.1]
GT119
  C628_10420 [ANR63012.1]
  C628_00315 [ANR61066.1]
GTnc
  C628_02655 [ANR61519.1]
CE1
  C628_14310 [ANR63749.1]
  C628_14300 [ANR63747.1]
CE9
  C628_13100 [ANR63517.1]
CE14
  C628_05975 [ANR62166.1]
  C628_05415 [ANR62061.1]
CBM48+GH13
  C628_06600 [ANR62287.1]
  C628_10175 [ANR62963.1]
  C628_10275 [ANR62983.1]